# Tnks2
Organism: Mus musculus (translated from human by orthology)
Evidence: text mining, prediction, high-throughput screens or automatic expansion of pathway diagrams; not curated as such by hand
Identifier: Q3UES3
Protein name: Poly [ADP-ribose] polymerase tankyrase-2

Text-mined or predicted regulation:
- Transcription factors without a cited paper, each regulates transcription of Tnks2: Cebpa, Ctcf, E2f1, E2f4, Ets1, Fos, Foxa1, Gata3, Mitf, Prdm14, Sox2, Stat1, Tfap2c [PAZAR, DoRothEA confidence D]; Kmt2a [ReMap, DoRothEA confidence D]